L-leucine biosynthesis in Hoylesella oralis ATCC 33269

Class: Amino-acid biosynthesis. Proteins placed by automatic annotation (unreviewed entries).

Sub-pathway: L-leucine from 3-methyl-2-oxobutanoate
Step 1 of 4: 2-isopropylmalate synthase (EC 2.3.3.13). Genes: leuA (HMPREF0663_12058, E7RTI5)
  3-methyl-2-oxobutanoate + acetyl-CoA + H2O = (2S)-2-isopropylmalate + CoA + H(+) [RHEA:21524]
Step 2 of 4: 3-isopropylmalate dehydratase (EC 4.2.1.33). Genes: leuC (HMPREF0663_12059, E7RTI6), leuD (HMPREF0663_12060, E7RTI7)
  (2R,3S)-3-isopropylmalate = (2S)-2-isopropylmalate [RHEA:32287]
Step 3 of 4: 3-isopropylmalate dehydrogenase (EC 1.1.1.85). Genes: leuB (HMPREF0663_12062, E7RRZ4)
  (2R,3S)-3-isopropylmalate + NAD(+) = 4-methyl-2-oxopentanoate + CO2 + NADH [RHEA:32271]
Step 4 of 4: branched-chain-amino-acid transaminase (EC 2.6.1.42). Genes: ilvE (HMPREF0663_11307, E7RQ56)
  L-isoleucine + 2-oxoglutarate = (S)-3-methyl-2-oxopentanoate + L-glutamate [RHEA:24801]
  L-valine + 2-oxoglutarate = 3-methyl-2-oxobutanoate + L-glutamate [RHEA:24813]
  L-leucine + 2-oxoglutarate = 4-methyl-2-oxopentanoate + L-glutamate [RHEA:18321]
